rutin biosynthesis

Organism: Zea mays CML103
Source: MaizeGDB_E2P2_CML103 E2P2 pathway table (computationally predicted pathway/genome database)

Reaction steps:
1. (+)-taxifolin + 2-oxoglutarate + dioxygen => quercetin + succinate + CO2 + H2O (EC 1.14.20.6; RXN-527)
   no enzyme is linked to this step in the database
2. quercetin + UDP-α-D-glucose => UDP + quercetin-3-O-β-D-glucoside + H+ (EC 2.4.1.91; RXN1F-462)
   enzyme: flavonol 3-O-glucosyltransferase, encoded by Zm00021ab058260, Zm00021ab058300, Zm00021ab068620, Zm00021ab071370, Zm00021ab071390, Zm00021ab077210, Zm00021ab098510, Zm00021ab099230, Zm00021ab108290, Zm00021ab109090, Zm00021ab109100, Zm00021ab201910, Zm00021ab217550, Zm00021ab249250, Zm00021ab251490, Zm00021ab283240, Zm00021ab392210, Zm00021ab392220, Zm00021ab392230, Zm00021ab392290, Zm00021ab440130, Zm00021ab440620, Zm00021ab447720, Zm00021ab447730
3. UDP-β-L-rhamnose + quercetin-3-O-β-D-glucoside => rutin + UDP + H+ (EC 2.4.1.159; RXN-8449)
   no enzyme is linked to this step in the database

Genes (24): Zm00021ab058260, Zm00021ab058300, Zm00021ab068620, Zm00021ab071370, Zm00021ab071390, Zm00021ab077210, Zm00021ab098510, Zm00021ab099230, Zm00021ab108290, Zm00021ab109090, Zm00021ab109100, Zm00021ab201910, Zm00021ab217550, Zm00021ab249250, Zm00021ab251490, Zm00021ab283240, Zm00021ab392210, Zm00021ab392220, Zm00021ab392230, Zm00021ab392290, Zm00021ab440130, Zm00021ab440620, Zm00021ab447720, Zm00021ab447730

Identifier: PWY-5390
Pathway class: Flavonol Biosynthesis
Expected taxonomic range: Magnoliopsida
Expected taxonomic range: Magnoliopsida
References: PMID 21411105, 3081917, 8693035, 9741300, 12098601, 12147730, 5423471, 13864833, 1898019, 14084592

Summary (from the reference record of this pathway):
General background: Rutin is a flavonol glucoside that is widespread in the plant kingdom, and has been especially found in the Polygonaceae family. Rutin has several interesting pharmacological properties (e.g. antioxidative activity) that have been exploited in human medicine and nutrition. Quercetin-3-rhamnoside and its rutinoside, i.e. rutin has been demonstrated to possess antimalarial activity [PMID 3081917]. Rutin was identified as one of the most active agents of an aqueous crude extract of Baccharis trimera that was shown to express strong anti-inflammatory and analgesic properties [PMID 8693035]. The inhibitory effect against non-enzymatic lipid peroxidation, deoxyribose degradation [PMID 9741300] and on lipopolysaccharide-induced NO production [PMID 12098601] emphasizes the biological relevance of rutin in the treatment of related human conditions. Rutin production in plants has been found to be increased under the influence of UV-B radiation. Ambient radiation was the most effective mean to elevate rutin content, especially in leaves, indicating a possible involvement into UV protection [PMID 12147730]. Rutin content in plants also seems to be influenced by the photoperiod as its was promoted under far red (FR) conditions with no obvious changes in the overall production of phenolics [PMID 5423471]. About the pathway: The first conversion in the pathway forming the immediate precursor for rutin, quercetin 3-O-glucoside (isoquercetin) is carried out by the flavonol 3-O-glucosyltransferase (compare quercetin glycoside biosynthesis (Arabidopsis)). The enzyme catalyzing the final step in the pathway, i.e. flavonol-3-O-glucoside L-rhamnosyltransferase has been partially purified from mung bean [PMID 13864833]. The enzyme catalyzes the transfer from UDP-L-rhamnose to quercetin 3-O-glucoside forming rutin. Although dTDP-rhamnose had been considered as the primary donor [PMID 13864833] it has been demonstrated that UDP-L-rhamnose is the native donor for the transfer of L-rhamnose [PMID 1898019] [PMID 14084592]. It had long been a pending question how exactly UDP-L-rhamnose was biosynthesized in plants. It is clear now that UDP-L-rhamnose can be catalyzed from UDP-D-glucose (see UDP-β-L-rhamnose biosynthesis) [PMID 1898019] [PMID 14084592] which is an ubiquitous activated nucleotide sugar readily available for metabolic processes in plants.
